MapMan bin: Lipid metabolism > lipid degradation > fatty acid degradation > core beta-oxidation
Species: Cucumis sativus L.
Database: MapMan bin assignment (PLAZA 5.0)
Identifier: 5.7.3.2
Parent bin: Lipid metabolism > lipid degradation > fatty acid degradation
Child terms with annotated genes: Lipid metabolism > lipid degradation > fatty acid degradation > core beta-oxidation > acyl CoA oxidase (ACX) (5); Lipid metabolism > lipid degradation > fatty acid degradation > core beta-oxidation > multifunctional enzyme (MFP) (5); Lipid metabolism > lipid degradation > fatty acid degradation > core beta-oxidation > 3-ketoacyl-CoA thiolase (KAT) (3)

Lipid metabolism > lipid degradation > fatty acid degradation > core beta-oxidation > acyl CoA oxidase (ACX) (5):
CsaV3_4G004730, CsaV3_2G034560, CsaV3_UNG137080, CsaV3_UNG144110, CsaV3_3G033630

Lipid metabolism > lipid degradation > fatty acid degradation > core beta-oxidation > multifunctional enzyme (MFP) (5):
CsaV3_2G002170, CsaV3_6G022310, CsaV3_6G023910, CsaV3_6G023960, CsaV3_6G024070

Lipid metabolism > lipid degradation > fatty acid degradation > core beta-oxidation > 3-ketoacyl-CoA thiolase (KAT) (3):
CsaV3_3G011240 CsaV3_3G028760 CsaV3_2G011380
